Proteasomal Pup-dependent pathway in Mycobacteroides franklinii

Class: Protein degradation. Proteins placed by automatic annotation (unreviewed entries).

Other members. Genes: prcA (CCUG63697_01336, A0A4R5P9N6), pup (CCUG63697_01334, A0A4R5P9Q2), pafA (CCUG63697_01346, A0A4R8RC05), dop (CCUG63697_01333, A0A4R8RJ77), prcB (CCUG63697_01335, A0A4V6PJW7)
